Degradation of flavonoids - Barnesiella viscericola
KEGG pathway bvs00946
Organism: Barnesiella viscericola (Prokaryotes > Bacteria > Bacteroidota > Barnesiella)
Projected from a reference pathway through KEGG orthologs, so not all of it need apply to this organism.
Only part of this genome's gene assignments is listed here.
Class: Metabolism > Biosynthesis of other secondary metabolites

## Reactions
- Daidzin => Daidzein. Daidzin + H2O <=> Daidzein + beta-D-Glucose (R13051, EC 3.2.1.21). Catalysed by beta-glucosidase: BARVI_04485, BARVI_08480, BARVI_08530, BARVI_10635, BARVI_10640, BARVI_11735, BARVI_12790.
- Genistin => Genistein. Genistin + H2O <=> Genistein + beta-D-Glucose (R13052, EC 3.2.1.21). Catalysed by beta-glucosidase: BARVI_04485, BARVI_08480, BARVI_08530, BARVI_10635, BARVI_10640, BARVI_11735, BARVI_12790.
- Isoquercitrin => Quercetin. Isoquercitrin + H2O <=> Quercetin + beta-D-Glucose (R13065, EC 3.2.1.21). Catalysed by beta-glucosidase: BARVI_04485, BARVI_08480, BARVI_08530, BARVI_10635, BARVI_10640, BARVI_11735, BARVI_12790.
- Naringenin 7-O-beta-D-glucoside => Naringenin. Naringenin 7-O-beta-D-glucoside + H2O <=> Naringenin + beta-D-Glucose (R13081, EC 3.2.1.21). Catalysed by beta-glucosidase: BARVI_04485, BARVI_08480, BARVI_08530, BARVI_10635, BARVI_10640, BARVI_11735, BARVI_12790.
